A KEGG organism pathway
Organism: Novosphingobium capsulatum (Prokaryotes > Bacteria > Alphaproteobacteria > Novosphingobium)
The steps and any description are KEGG's general ones. This genome's genes are matched to them by orthology.
Only part of this genome's gene assignments is listed here.

[Reactions]
  GTP => 2,5-Diamino-6-(5-phospho-D-ribosylamino)pyrimidin-4(3H)-one. GTP + 4 H2O <=> Formate + 2,5-Diamino-6-(5-phospho-D-ribosylamino)pyrimidin-4(3H)-one + 2 Orthophosphate (R00425, EC 3.5.4.25). Catalysed by GTP cyclohydrolase II: ribA (U0041_04795); 3,4-dihydroxy 2-butanone 4-phosphate synthase / GTP cyclohydrolase II: ribB (U0041_13990).
  2,5-Diamino-6-(5-phospho-D-ribosylamino)pyrimidin-4(3H)-one => 5-Amino-6-(5'-phosphoribosylamino)uracil. 2,5-Diamino-6-(5-phospho-D-ribosylamino)pyrimidin-4(3H)-one + H2O <=> 5-Amino-6-(5'-phosphoribosylamino)uracil + Ammonia (R03459, EC 3.5.4.26). Catalysed by diaminohydroxyphosphoribosylaminopyrimidine deaminase / 5-amino-6-(5-phosphoribosylamino)uracil reductase: ribD (U0041_17365).
  5-Amino-6-(5'-phosphoribosylamino)uracil => 5-Amino-6-(5'-phospho-D-ribitylamino)uracil. 5-Amino-6-(5'-phospho-D-ribitylamino)uracil + NADP+ <=> 5-Amino-6-(5'-phosphoribosylamino)uracil + NADPH + H+ (R03458, EC 1.1.1.193). Catalysed by diaminohydroxyphosphoribosylaminopyrimidine deaminase / 5-amino-6-(5-phosphoribosylamino)uracil reductase: ribD.
  D-Ribulose 5-phosphate => L-3,4-Dihydroxybutan-2-one 4-phosphate. D-Ribulose 5-phosphate <=> L-3,4-Dihydroxybutan-2-one 4-phosphate + Formate (R07281, EC 4.1.99.12). Catalysed by 3,4-dihydroxy 2-butanone 4-phosphate synthase / GTP cyclohydrolase II: ribB.
  5-Amino-6-(1-D-ribitylamino)uracil + L-3,4-Dihydroxybutan-2-one 4-phosphate => 6,7-Dimethyl-8-(D-ribityl)lumazine. 5-Amino-6-(1-D-ribitylamino)uracil + L-3,4-Dihydroxybutan-2-one 4-phosphate <=> 6,7-Dimethyl-8-(D-ribityl)lumazine + 2 H2O + Orthophosphate (R04457, EC 2.5.1.78). Catalysed by 6,7-dimethyl-8-ribityllumazine synthase: ribH (U0041_13995).

The pathway described above: Riboflavin metabolism - Novosphingobium capsulatum
KEGG pathway ncp00740
Class: Metabolism > Metabolism of cofactors and vitamins
